Pathway: beta-Lactam resistance - Methylotenera mobilis
KEGG pathway mmb01501
Organism: Methylotenera mobilis (Prokaryotes > Bacteria > Betaproteobacteria > Methylotenera)
Projected from a reference pathway through KEGG orthologs, so not all of it need apply to this organism.
Class: Human Diseases > Drug resistance: antimicrobial

Interactions and regulation (reference wiring, genes placed by orthology)
- beta-Lactam antibiotics inhibits Mmol_2152 [mrcA], Mmol_2256 [mrdA], Mmol_2010 [ftsI] and the complex of Mmol_0886 [acrB] group (Mmol_0886 [acrB], Mmol_2218 [acrB], Mmol_2294 [acrB], Mmol_0006 [mexY]) + Mmol_0885 [acrA] group (Mmol_0885 [acrA], Mmol_2217 [acrA], Mmol_2295 [acrA], Mmol_0005 [mexX]) + Mmol_0046 [tolC] group (Mmol_0046 [tolC], Mmol_2100 [tolC], Mmol_0007 [oprM], Mmol_0887 [oprM], Mmol_1664 [oprM], Mmol_2293 [oprM]).
- beta-Lactam antibiotics indirectly activates Mmol_2246 [ampG].
- Mmol_2246 [ampG] indirectly activates Mmol_0727 [nagZ].
- Mmol_0004 [mexZ] represses expression of Mmol_0005 [mexX] and Mmol_0006 [mexY].

Genes
- Mmol_2246: major facilitator superfamily MFS_1 [K08218]
- Mmol_0727: glycoside hydrolase family 3 domain protein [K01207; EC 3.2.1.52]
- Mmol_0004: transcriptional regulator, TetR family [K18129]
- Mmol_0005: efflux transporter, RND family, MFP subunit [K18094]
- Mmol_0006: transporter, hydrophobe/amphiphile efflux-1 (HAE1) family [K18095]
- Mmol_0885: efflux transporter, RND family, MFP subunit [K03585]
- Mmol_2217: efflux transporter, RND family, MFP subunit [K03585]
- Mmol_2295: efflux transporter, RND family, MFP subunit [K03585]
- Mmol_0886: transporter, hydrophobe/amphiphile efflux-1 (HAE1) family [K18138]
- Mmol_2218: acriflavin resistance protein [K18138]
- Mmol_2294: transporter, hydrophobe/amphiphile efflux-1 (HAE1) family [K18138]
- Mmol_0007: RND efflux system, outer membrane lipoprotein, NodT family [K18139]
- Mmol_0887: RND efflux system, outer membrane lipoprotein, NodT family [K18139]
- Mmol_1664: RND efflux system, outer membrane lipoprotein, NodT family [K18139]
- Mmol_2293: RND efflux system, outer membrane lipoprotein, NodT family [K18139]
- Mmol_0046: type I secretion outer membrane protein, TolC family [K12340]
- Mmol_2100: outer membrane efflux protein [K12340]
- Mmol_2152: penicillin-binding protein, 1A family [K05366; EC 2.4.99.28, 3.4.16.4]
- Mmol_2256: penicillin-binding protein 2 [K05515; EC 3.4.16.4]
- Mmol_2010: Peptidoglycan glycosyltransferase [K03587; EC 3.4.16.4]
